# Novobiocin biosynthesis - Segatella oris
KEGG pathway poc00401
Organism: Segatella oris (Prokaryotes > Bacteria > Bacteroidota > Segatella)
Projected from a reference pathway through KEGG orthologs, so not all of it need apply to this organism.
Class: Metabolism > Biosynthesis of other secondary metabolites

## Reactions
L-Tyrosine <=> 3-(4-Hydroxyphenyl)pyruvate. L-Tyrosine + 2-Oxoglutarate <=> 3-(4-Hydroxyphenyl)pyruvate + L-Glutamate (R00734, EC 2.6.1.1, 2.6.1.9). Catalysed by aspartate aminotransferase: aspC (NCTC13071_01799), NCTC13071_02327; histidinol-phosphate aminotransferase: hisC (NCTC13071_01592).
